Protein homeostasis > proteolysis > aspartic-type peptidase activities > A1-class protease (Pepsin)
Malus domestica, MapMan bin assignment (PLAZA 5.0)

Identifier: 19.4.3.1
Parent bin: Protein homeostasis > proteolysis > aspartic-type peptidase activities

Genes assigned to this bin (118):
MD00G1026400 MD00G1127200 MD00G1159300 MD01G1024100 MD01G1081400 MD01G1081500 MD01G1081600 MD01G1081900 MD01G1082200 MD01G1136600 MD02G1124400 MD02G1124500 MD02G1129300 MD02G1180600 MD02G1235000 MD02G1235700 MD02G1283800 MD02G1291400 MD03G1130700 MD03G1269400 MD03G1269600 MD03G1277200 MD04G1028200 MD04G1131600 MD04G1186500
MD04G1186600 MD04G1208100 MD04G1217500 MD04G1225600 MD04G1227300 MD04G1246000 MD05G1240800 MD05G1256600 MD05G1305300 MD05G1305400 MD05G1349700 MD06G1021800 MD06G1060000 MD07G1049400 MD07G1079800 MD07G1079900 MD07G1080000 MD07G1150600 MD07G1201600 MD08G1050600 MD08G1050700 MD08G1050800 MD08G1050900 MD08G1051100 MD08G1089400
MD08G1195800 MD09G1111100 MD09G1149300 MD09G1228000 MD09G1270000 MD09G1285800 MD09G1292800 MD10G1076600 MD10G1219200 MD10G1237100 MD10G1324400 MD11G1152500 MD11G1213600 MD11G1223600 MD11G1287900 MD11G1290400 MD11G1298600 MD11G1299500 MD12G1037600 MD12G1102500 MD12G1123700 MD12G1222100 MD12G1232300 MD12G1242600 MD12G1242700
MD12G1242800 MD12G1264000 MD13G1002100 MD13G1044900 MD13G1138100 MD13G1184800 MD14G1036600 MD14G1073600 MD14G1073700 MD14G1096400 MD14G1136600 MD14G1220700 MD14G1223600 MD14G1223700 MD15G1044000 MD15G1044100 MD15G1044300 MD15G1074000 MD15G1136700 MD15G1238400 MD15G1238500 MD15G1291500 MD15G1345400 MD15G1362800 MD15G1383700
MD16G1048900 MD16G1113800 MD16G1133900 MD16G1185100 MD16G1185300 MD16G1185400 MD16G1251100 MD16G1251300 MD16G1288400 MD17G1098900 MD17G1135600 MD17G1268100 MD17G1282200 MD17G1282300 MD17G1282600 MD17G1282700 MD17G1282800 MD17G1283200
